Nucleotide Metabolism in Caedibacter varicaedens
Subsystem of EMBL GEMs Caedibacter varicaedens, a genome-scale metabolic model of Caedibacter varicaedens. It holds 3 reactions and 3 genes.
The model file names no subsystems; reactions are grouped by the subsystem or pathway that their identifiers have in BiGG, VMH, KEGG or MetaCyc, so a group may be only a fragment of its pathway.

1. Adenylate kinase (Inorganic triphosphate) (ADK2), EC 2.7.4.3
   AMP + Inorganic triphosphate <-> ADP + Diphosphate  (cytosol)
   Genes: WP_062139767.1

2. CTP synthase  NH3 (CTPS1), EC 6.3.4.2
   ATP + Ammonium + UTP -> ADP + CTP + 2 H+ + Phosphate  (cytosol)
   Genes: WP_062138983.1

3. 5-Methylcytosine aminohydrolase (MCSNAH), EC 3.5.4.1
   H+ + H2O + 5-Methylcytosine <-> Ammonium + Thymine  (cytosol)
   Genes: WP_082168487.1